A KEGG organism pathway
Organism: Streptomyces dangxiongensis (Prokaryotes > Bacteria > Actinomycetota > Streptomyces)
Genes are placed on KEGG's reference pathway by orthology. The organism may not use every step.

Reaction sequence 1 (genes listed for only part of it):
1. Sulfur-carrier protein => Adenylyl-[sulfur-carrier protein]. Reaction R07459. No gene is listed for this step.
2. Adenylyl-[sulfur-carrier protein] => Thiocarboxy-[sulfur-carrier protein]. Reaction R07461. No gene is listed for this step.
3. New starting compound: Glycine => Iminoglycine. Glycine + Oxygen <=> Iminoglycine + Hydrogen peroxide (R07463, EC 1.4.3.19). Catalysed by glycine oxidase: thiO (D9753_26150).
4. 1-Deoxy-D-xylulose 5-phosphate + Iminoglycine + Thiocarboxy-[sulfur-carrier protein] => 2-[(2R,5Z)-2-Carboxy-4-methylthiazol-5(2H)-ylidene]ethyl phosphate. 1-Deoxy-D-xylulose 5-phosphate + Iminoglycine + Thiocarboxy-[sulfur-carrier protein] <=> 2-[(2R,5Z)-2-Carboxy-4-methylthiazol-5(2H)-ylidene]ethyl phosphate + Sulfur-carrier protein + 2 H2O (R10247, EC 2.8.1.10). Catalysed by thiazole synthase: D9753_26140.
5. 2-[(2R,5Z)-2-Carboxy-4-methylthiazol-5(2H)-ylidene]ethyl phosphate => 2-(2-Carboxy-4-methylthiazol-5-yl)ethyl phosphate. Reaction R09977. No gene is listed for this step.
6. New starting compound: Aminoimidazole ribotide => 4-Amino-2-methyl-5-(phosphooxymethyl)pyrimidine. Aminoimidazole ribotide + S-Adenosyl-L-methionine <=> 4-Amino-2-methyl-5-(phosphooxymethyl)pyrimidine + 5'-Deoxyadenosine + L-Methionine + Formate + CO (R03472, EC 4.1.99.17). Catalysed by phosphomethylpyrimidine synthase: thiC (D9753_17925).
7. 4-Amino-2-methyl-5-(phosphooxymethyl)pyrimidine => 4-Amino-5-hydroxymethyl-2-methylpyrimidine diphosphate. ATP + 4-Amino-2-methyl-5-(phosphooxymethyl)pyrimidine <=> ADP + 4-Amino-5-hydroxymethyl-2-methylpyrimidine diphosphate (R04509, EC 2.7.4.7). Catalysed by hydroxymethylpyrimidine/phosphomethylpyrimidine kinase: thiD (D9753_10185).
8. 4-Amino-5-hydroxymethyl-2-methylpyrimidine diphosphate + 2-(2-Carboxy-4-methylthiazol-5-yl)ethyl phosphate => Thiamin monophosphate. Reaction R10712. No gene is listed for this step.
9. Thiamin monophosphate => Thiamin diphosphate. ATP + Thiamin monophosphate <=> ADP + Thiamin diphosphate (R00617, EC 2.7.4.16). Catalysed by thiamine-monophosphate kinase: D9753_10190.

Further reactions:
  Thiamin monophosphate => Thiamine. Thiamin monophosphate + H2O <=> Thiamine + Orthophosphate (R02135, EC 3.1.3.100). Catalysed by ribosome biogenesis GTPase / thiamine phosphate phosphatase: rsgA (D9753_07320), rsgA (D9753_12000).
  4-Amino-5-hydroxymethyl-2-methylpyrimidine => 4-Amino-2-methyl-5-(phosphooxymethyl)pyrimidine. ATP + 4-Amino-5-hydroxymethyl-2-methylpyrimidine <=> ADP + 4-Amino-2-methyl-5-(phosphooxymethyl)pyrimidine (R03471, EC 2.7.1.49). Catalysed by hydroxymethylpyrimidine/phosphomethylpyrimidine kinase: thiD.
  Thiamin diphosphate => Thiamin monophosphate. Thiamin diphosphate + H2O <=> Thiamin monophosphate + Orthophosphate (R00615, EC 3.6.1.-). Catalysed by ribosome biogenesis GTPase / thiamine phosphate phosphatase: rsgA.
  Thiamin diphosphate => Thiamin triphosphate. Thiamin diphosphate + ADP <=> Thiamin triphosphate + AMP (R11319, EC 2.7.4.3). Catalysed by adenylate kinase: D9753_14275.
  D-Glyceraldehyde 3-phosphate + Pyruvate => 1-Deoxy-D-xylulose 5-phosphate. Pyruvate + D-Glyceraldehyde 3-phosphate <=> 1-Deoxy-D-xylulose 5-phosphate + CO2 (R05636, EC 2.2.1.7). Catalysed by 1-deoxy-D-xylulose-5-phosphate synthase: dxs (D9753_05100), dxs (D9753_07875), D9753_11185.
  [Enzyme]-cysteine + L-Cysteine => [Enzyme]-S-sulfanylcysteine. [Enzyme]-cysteine + L-Cysteine <=> [Enzyme]-S-sulfanylcysteine + L-Alanine (R07460, EC 2.8.1.7). Catalysed by cysteine desulfurase: D9753_10600, D9753_25925.

Name of this pathway: Thiamine metabolism - Streptomyces dangxiongensis
KEGG pathway sdd00730
Class: Metabolism > Metabolism of cofactors and vitamins
